MapMan bin: Cell cycle organisation > mitosis and meiosis > meiotic recombination > meiotic crossover > FIGL1-FLIP meiotic crossover regulator complex > ATPase component FIGL1
Species: Physcomitrium patens
Database: MapMan bin assignment (PLAZA 5.0)
Identifier: 13.3.5.5.5.1
Parent bin: Cell cycle organisation > mitosis and meiosis > meiotic recombination > meiotic crossover > FIGL1-FLIP meiotic crossover regulator complex

Genes assigned to this bin (2):
- Pp3c11_13620
- LOC112281946 (ATPase family AAA domain-containing protein FIGL1)
